Subunit: WWTR1
Organism: Homo sapiens

Predicted complexes listed under this subunit:
TEAD3, WWTR1 [hu.MAP3]
TEAD4, TEAD2, WWTR1 [hu.MAP]
TEAD1, TEAD4, TEAD3, WWTR1 [hu.MAP]
TEAD1, TEAD4, TEAD2, TEAD3, WWTR1 [hu.MAP]
TEAD1, VGLL4, TEAD4, TEAD2, TEAD3, WWTR1 [hu.MAP]
IRF2, CTSS, TEAD1, VGLL4, TEAD4, TEAD2, IRF2BP2, IRF2BP1, TEAD3, WWTR1, IRF2BPL [hu.MAP3]